Pathway: Glycine, serine and threonine metabolism - Sphaerotilus sulfidivorans
KEGG pathway snn00260
Organism: Sphaerotilus sulfidivorans (Prokaryotes > Bacteria > Betaproteobacteria > Sphaerotilus)
The steps and any description are KEGG's general ones. This genome's genes are matched to them by orthology.
Class: Metabolism > Amino acid metabolism

Betaine degradation, bacteria, betaine => pyruvate (module M00975, complete in this genome)
Step 1: Betaine => N,N-Dimethylglycine. Betaine + NADH + H+ + Oxygen <=> N,N-Dimethylglycine + NAD+ + Formaldehyde + H2O (R13016, EC 1.14.13.251). Catalysed by glycine betaine monooxygenase A: EWH46_19385; glycine betaine monooxygenase B: EWH46_19390.
Step 2: N,N-Dimethylglycine => Sarcosine. N,N-Dimethylglycine + 2 Oxidized ferredoxin + H2O <=> Sarcosine + Formaldehyde + 2 Reduced ferredoxin + 2 H+ (R13028, EC 1.5.7.3). Catalysed by N,N-dimethylglycine/sarcosine dehydrogenase: EWH46_19365; N,N-dimethylglycine/sarcosine dehydrogenase ferredoxin subunit: EWH46_19360; N,N-dimethylglycine/sarcosine catabolism electron transfer flavoprotein subunit alpha: EWH46_19355; N,N-dimethylglycine/sarcosine catabolism electron transfer flavoprotein subunit beta: EWH46_19350.
Step 3: Sarcosine => Glycine. Sarcosine + H2O + Oxygen <=> Glycine + Formaldehyde + Hydrogen peroxide (R00610, EC 1.5.3.1). Catalysed by sarcosine oxidase, subunit alpha: EWH46_19450; sarcosine oxidase, subunit beta: EWH46_19460; sarcosine oxidase, subunit delta: EWH46_19455; sarcosine oxidase, subunit gamma: EWH46_19445. Alternatively: Sarcosine + Tetrahydrofolate + Oxygen <=> Glycine + 5,10-Methylenetetrahydrofolate + Hydrogen peroxide (R12967, EC 1.5.3.24). Catalysed by sarcosine oxidase, subunit alpha: EWH46_19450; sarcosine oxidase, subunit beta: EWH46_19460; sarcosine oxidase, subunit delta: EWH46_19455; sarcosine oxidase, subunit gamma: EWH46_19445. Alternatively: Sarcosine + 2 Oxidized ferredoxin + H2O <=> Glycine + Formaldehyde + 2 Reduced ferredoxin + 2 H+ (R13029, EC 1.5.7.3). Catalysed by N,N-dimethylglycine/sarcosine dehydrogenase: EWH46_19365; N,N-dimethylglycine/sarcosine dehydrogenase ferredoxin subunit: EWH46_19360; N,N-dimethylglycine/sarcosine catabolism electron transfer flavoprotein subunit alpha: EWH46_19355; N,N-dimethylglycine/sarcosine catabolism electron transfer flavoprotein subunit beta: EWH46_19350.
Step 4: Glycine <=> L-Serine. 5,10-Methylenetetrahydrofolate + Glycine + H2O <=> Tetrahydrofolate + L-Serine (R00945, EC 2.1.2.1). Catalysed by glycine hydroxymethyltransferase: EWH46_06450, EWH46_19380.
Step 5: L-Serine => Pyruvate. L-Serine <=> Pyruvate + Ammonia (R00220, EC 4.3.1.17, 4.3.1.19). Catalysed by L-serine dehydratase: EWH46_17970, EWH46_19470; threonine dehydratase: ilvA (EWH46_13885).

Threonine biosynthesis, aspartate => homoserine => threonine (module M00018, complete in this genome)
Step 1: L-Aspartate => 4-Phospho-L-aspartate. ATP + L-Aspartate <=> ADP + 4-Phospho-L-aspartate (R00480, EC 2.7.2.4). Catalysed by aspartate kinase: EWH46_05835.
Step 2: 4-Phospho-L-aspartate => L-Aspartate 4-semialdehyde. L-Aspartate 4-semialdehyde + Orthophosphate + NADP+ <=> 4-Phospho-L-aspartate + NADPH + H+ (R02291, EC 1.2.1.11). Catalysed by aspartate-semialdehyde dehydrogenase: asd (EWH46_05870).
Step 3: L-Aspartate 4-semialdehyde <=> L-Homoserine. L-Homoserine + NAD+ <=> L-Aspartate 4-semialdehyde + NADH + H+ (R01773, EC 1.1.1.3). Catalysed by homoserine dehydrogenase: EWH46_07790. Alternatively: L-Homoserine + NADP+ <=> L-Aspartate 4-semialdehyde + NADPH + H+ (R01775, EC 1.1.1.3). Catalysed by homoserine dehydrogenase: EWH46_07790.
Step 4: L-Homoserine => O-Phospho-L-homoserine. ATP + L-Homoserine <=> ADP + O-Phospho-L-homoserine (R01771, EC 2.7.1.39). Catalysed by homoserine kinase type II: EWH46_03250.
Step 5: O-Phospho-L-homoserine => L-Threonine. O-Phospho-L-homoserine + H2O <=> L-Threonine + Orthophosphate (R01466, EC 4.2.3.1). Catalysed by threonine synthase: EWH46_07805.

Betaine biosynthesis, choline => betaine (module M00555, complete in this genome)
Step 1: Choline => Betaine aldehyde. Choline + Acceptor <=> Betaine aldehyde + Reduced acceptor (R01025, EC 1.1.99.1). Catalysed by choline dehydrogenase: betA (EWH46_19425).
Step 2: Betaine aldehyde => Betaine. Betaine aldehyde + NAD+ + H2O <=> Betaine + NADH + 2 H+ (R02565, EC 1.2.1.8). Catalysed by betaine-aldehyde dehydrogenase: EWH46_19420. Alternatively: Betaine aldehyde + NADP+ + H2O <=> Betaine + NADPH + 2 H+ (R02566, EC 1.2.1.8). Catalysed by betaine-aldehyde dehydrogenase: EWH46_19420.

Glycine cleavage system (module M00621, complete in this genome)
Step 1: Glycine + Lipoylprotein <=> [Protein]-S8-aminomethyldihydrolipoyllysine + CO2 (R03425, EC 1.4.4.2). Catalysed by glycine cleavage system P protein (glycine dehydrogenase): gcvP (EWH46_10710).
Step 2: [Protein]-S8-aminomethyldihydrolipoyllysine + Tetrahydrofolate <=> Dihydrolipoylprotein + 5,10-Methylenetetrahydrofolate + Ammonia (R04125, EC 2.1.2.10). Catalysed by glycine cleavage system T protein (aminomethyltransferase): gcvT (EWH46_10700).
Step 3: Dihydrolipoylprotein => Lipoylprotein. Dihydrolipoylprotein + NAD+ <=> Lipoylprotein + NADH + H+ (R03815, EC 1.8.1.4). Catalysed by dihydrolipoyl dehydrogenase: lpdA (EWH46_06700), lpdA (EWH46_11705).
Step 4: From the substrate of step 2: Glycine + Tetrahydrofolate => Ammonia + 5,10-Methylenetetrahydrofolate. Glycine + Tetrahydrofolate + NAD+ <=> 5,10-Methylenetetrahydrofolate + Ammonia + CO2 + NADH + H+ (R01221, EC 1.4.1.27). Catalysed by glycine cleavage system P protein (glycine dehydrogenase): gcvP; dihydrolipoyl dehydrogenase: lpdA; glycine cleavage system T protein (aminomethyltransferase): gcvT; glycine cleavage system H protein: gcvH (EWH46_10705).

Serine biosynthesis, glycerate-3P => serine (module M00020, partly present)
Step 1: 3-Phospho-D-glycerate <=> 3-Phosphonooxypyruvate. 3-Phospho-D-glycerate + NAD+ <=> 3-Phosphonooxypyruvate + NADH + H+ (R01513, EC 1.1.1.95). Catalysed by D-3-phosphoglycerate dehydrogenase / 2-oxoglutarate reductase: EWH46_08670.
Step 2: 3-Phosphonooxypyruvate <=> O-Phospho-L-serine. O-Phospho-L-serine + 2-Oxoglutarate <=> 3-Phosphonooxypyruvate + L-Glutamate (R04173, EC 2.6.1.52). Catalysed by phosphoserine aminotransferase: serC (EWH46_03565).
Step 3: O-Phospho-L-serine => L-Serine. Reaction R00582. No gene is listed for this step.

Further reactions
* L-Threonine <=> Glycine. L-Threonine <=> Glycine + Acetaldehyde (R00751, EC 4.1.2.48). Catalysed by threonine aldolase: EWH46_10715.
* Glycine <=> L-Allothreonine. L-Allothreonine <=> Glycine + Acetaldehyde (R06171, EC 4.1.2.48). Catalysed by threonine aldolase: EWH46_10715.
* L-Threonine => 2-Oxobutanoate. L-Threonine <=> 2-Oxobutanoate + Ammonia (R00996, EC 4.3.1.19). Catalysed by threonine dehydratase: ilvA.
* D-Serine <=> Pyruvate. D-Serine <=> Pyruvate + Ammonia (R00221, EC 4.3.1.18). Catalysed by D-serine dehydratase: EWH46_19235.
* L-Serine => Phosphatidylserine. CDP-diacylglycerol + L-Serine <=> CMP + Phosphatidylserine (R01800, EC 2.7.8.8). Catalysed by CDP-diacylglycerol---serine O-phosphatidyltransferase: pssA (EWH46_06665).
* L-Serine => L-Tryptophan. L-Serine + Indoleglycerol phosphate <=> L-Tryptophan + D-Glyceraldehyde 3-phosphate + H2O (R02722, EC 4.2.1.20). Catalysed by tryptophan synthase alpha chain: EWH46_05895; tryptophan synthase beta chain: trpB (EWH46_05890).
* D-Glycerate <=> Hydroxypyruvate. D-Glycerate + NAD+ <=> Hydroxypyruvate + NADH + H+ (R01388, EC 1.1.1.81). Catalysed by glyoxylate/hydroxypyruvate/2-ketogluconate reductase: EWH46_08905; glyoxylate/hydroxypyruvate reductase: EWH46_16315.
* D-Glycerate <=> Hydroxypyruvate. D-Glycerate + NADP+ <=> Hydroxypyruvate + NADPH + H+ (R01392, EC 1.1.1.79, 1.1.1.81). Catalysed by glyoxylate/hydroxypyruvate/2-ketogluconate reductase: EWH46_08905; glyoxylate/hydroxypyruvate reductase: EWH46_16315.
* D-Glycerate => 2-Phospho-D-glycerate. D-Glycerate + ATP <=> 2-Phospho-D-glycerate + ADP (R08572, EC 2.7.1.165). Catalysed by glycerate 2-kinase: EWH46_09850.
* 2-Phospho-D-glycerate <=> 3-Phospho-D-glycerate (R01518, EC 5.4.2.11). Catalysed by 2,3-bisphosphoglycerate-dependent phosphoglycerate mutase: EWH46_02350; 2,3-bisphosphoglycerate-dependent phosphoglycerate mutase: EWH46_15190, EWH46_01610.

Modules complete in this genome
* Threonine biosynthesis, aspartate => homoserine => threonine (M00018)
* Betaine biosynthesis, choline => betaine (M00555)
* Glycine cleavage system (M00621)
* Betaine degradation, bacteria, betaine => pyruvate (M00975)
